Thymidylate biosynthesis in Aurantimicrobium minutum KNC

Genome GCF_002355535.1 (Actinomycetota); 4 of 7 orthologous groups present.

- Dcd, dCTP deaminase (COG0717; EC 3.5.4.13): AUMI_RS07230 (WP_096382961.1, 201 aa)
  dCTP + H2O + H(+) = dUTP + NH4(+)
- Dut, dUTP pyrophosphatase (dUTPase) (COG0756; EC 3.6.1.23): AUMI_RS02515 (WP_096380949.1, 151 aa)
  dUTP + H2O = dUMP + diphosphate + H(+)
- ThyX, Thymidylate synthase, FAD-dependent (COG1351; EC 2.1.1.148): AUMI_RS01815 (WP_096380661.1, 245 aa)
  dUMP + (6R)-5,10-methylene-5,6,7,8-tetrahydrofolate + NADPH + H(+) = dTMP + (6S)-5,6,7,8-tetrahydrofolate + NADP(+)
- Tmk, Thymidylate kinase (COG0125; EC 2.7.4.9): AUMI_RS00375 (WP_096380087.1, 206 aa)
  dTMP + ATP = dTDP + ADP
Not found in this genome: NrdD (COG1328), Dut2 (COG4508), ThyA (COG0207)
